Thiamine diphosphate biosynthesis in Photorhabdus australis subsp. thailandensis

Class: Cofactor biosynthesis. Proteins placed by automatic annotation (unreviewed entries).

Sub-pathway: thiamine phosphate from 4-amino-2-methyl-5-diphosphomethylpyrimidine and 4-methyl-5-(2-phosphoethyl)-thiazole
Step 1 of 1: thiamine phosphate synthase (EC 2.5.1.3). Genes: thiE (Ppb6_03449, A0A1C0U0B7)
  2-(2-carboxy-4-methylthiazol-5-yl)ethyl phosphate + 4-amino-2-methyl-5-(diphosphooxymethyl)pyrimidine + 2 H(+) = thiamine phosphate + CO2 + diphosphate [RHEA:47848]
  4-methyl-5-(2-phosphooxyethyl)-thiazole + 4-amino-2-methyl-5-(diphosphooxymethyl)pyrimidine + H(+) = thiamine phosphate + diphosphate [RHEA:22328]
  2-[(2R,5Z)-2-carboxy-4-methylthiazol-5(2H)-ylidene]ethyl phosphate + 4-amino-2-methyl-5-(diphosphooxymethyl)pyrimidine + 2 H(+) = thiamine phosphate + CO2 + diphosphate [RHEA:47844]

Sub-pathway: thiamine phosphate from thiamine
Step 1 of 1: thiamine kinase (EC 2.7.1.89). Genes: thiK (Ppb6_02071, A0A1C0U476)
  thiamine + ATP = thiamine phosphate + ADP + H(+) [RHEA:12012]

Sub-pathway: thiamine diphosphate from thiamine phosphate
Step 1 of 1: thiamine-phosphate kinase (EC 2.7.4.16). Genes: thiL (Ppb6_01931, A0A1C0U4L7)
  thiamine phosphate + ATP = thiamine diphosphate + ADP [RHEA:15913]

Not placed at a step:
Member: tRNA uracil 4-sulfurtransferase (EC 2.8.1.4). Genes: thiI (Ppb6_02315, A0A1C0U3R2)
  [ThiI sulfur-carrier protein]-S-sulfanyl-L-cysteine + a uridine in tRNA + 2 reduced [2Fe-2S]-[ferredoxin] + ATP + H(+) = [ThiI sulfur-carrier protein]-L-cysteine + a 4-thiouridine in tRNA + 2 oxidized [2Fe-2S]-[ferredoxin] + AMP + diphosphate [RHEA:24176]
  [ThiS sulfur-carrier protein]-C-terminal Gly-Gly-AMP + S-sulfanyl-L-cysteinyl-[cysteine desulfurase] + AH2 = [ThiS sulfur-carrier protein]-C-terminal-Gly-aminoethanethioate + L-cysteinyl-[cysteine desulfurase] + A + AMP + 2 H(+) [RHEA:43340]
Member: phosphomethylpyrimidine synthase (EC 4.1.99.17). Genes: thiC (Ppb6_03448, A0A1C0U0I9)
  5-amino-1-(5-phospho-beta-D-ribosyl)imidazole + S-adenosyl-L-methionine = 4-amino-2-methyl-5-(phosphooxymethyl)pyrimidine + CO + 5'-deoxyadenosine + formate + L-methionine + 3 H(+) [RHEA:24840]
Member: thiazole synthase (EC 2.8.1.10). Genes: thiG (Ppb6_03452, A0A1C0U0D1)
  [ThiS sulfur-carrier protein]-C-terminal-Gly-aminoethanethioate + 2-iminoacetate + 1-deoxy-D-xylulose 5-phosphate = [ThiS sulfur-carrier protein]-C-terminal Gly-Gly + 2-[(2R,5Z)-2-carboxy-4-methylthiazol-5(2H)-ylidene]ethyl phosphate + 2 H2O + H(+) [RHEA:26297]
Other members. Genes: thiD (Ppb6_02105, A0A1C0U4D1)
